Pathway: Phenylalanine metabolism - Megasphaera massiliensis
KEGG pathway mmax00360
Organism: Megasphaera massiliensis (Prokaryotes > Bacteria > other Bacillota > Megasphaera)
Genes are placed on KEGG's reference pathway by orthology. The organism may not use every step.
Class: Metabolism > Amino acid metabolism

[Reactions]
  4-Hydroxy-2-oxopentanoate => Acetaldehyde. Acetaldehyde + Pyruvate <=> 4-Hydroxy-2-oxopentanoate (R00750, EC 4.1.3.39). Catalysed by 4-hydroxy 2-oxovalerate aldolase: LCQ47_00605.
  (3S)-3-Hydroxyadipyl-CoA => 3-Oxoadipyl-CoA. (3S)-3-Hydroxyadipyl-CoA + NAD+ <=> 3-Oxoadipyl-CoA + NADH + H+ (R06941, EC 1.1.1.157). Catalysed by 3-hydroxybutyryl-CoA dehydrogenase: LCQ47_11380.
  Phenylpyruvate <=> L-Phenylalanine. L-Phenylalanine + 2-Oxoglutarate <=> Phenylpyruvate + L-Glutamate (R00694, EC 2.6.1.1, 2.6.1.9). Catalysed by histidinol-phosphate aminotransferase: hisC (LCQ47_09575); aspartate aminotransferase: LCQ47_04335, LCQ47_07375.
